Organism: Secundilactobacillus mixtipabuli. Proteins placed by automatic annotation (unreviewed entries).

Member: thymidylate synthase (EC 2.1.1.45). Genes: thyA (IWT30_02104, A0A1Z5IE96)
  dUMP + (6R)-5,10-methylene-5,6,7,8-tetrahydrofolate = 7,8-dihydrofolate + dTMP [RHEA:12104]

Pathway: dTTP biosynthesis (pyrimidine metabolism) in Secundilactobacillus mixtipabuli.
